Organism: Filobasidium floriforme. Proteins placed by automatic annotation (unreviewed entries).

Other members. Genes: FFLO_00197 (A0A8K0JSH7)

Pathway: IMP biosynthesis via salvage pathway (purine metabolism) in Filobasidium floriforme.
